Organism: Pneumocystis jirovecii RU7. Proteins placed by automatic annotation (unreviewed entries).

Member: deoxyhypusine monooxygenase (EC 1.14.99.29). Genes: LIA1 (T551_02168, A0A0W4ZMH0)
  [eIF5A protein]-deoxyhypusine + AH2 + O2 = [eIF5A protein]-hypusine + A + H2O [RHEA:14101]

Pathway: eIF5A hypusination (protein modification) in Pneumocystis jirovecii RU7.
